EMBL GEMs Cellulosilyticum ruminicola JCM 14822: genome-scale metabolic model of Cellulosilyticum ruminicola JCM 14822
Built automatically with CarveMe from the RefSeq genome (Machado et al. 2018, PMID 30192979).

The model has 1302 reactions, 1005 metabolites and 551 genes. Metabolites by compartment: cytosol 717, extracellular space 150, periplasm 138.
The model file names no subsystems; reactions are grouped by the subsystem or pathway that their identifiers have in BiGG, VMH, KEGG or MetaCyc, so a group may be only a fragment of its pathway.

Subsystems (reactions, genes):
- Exchange and demand reactions: 152, 0
- Cell Envelope Biosynthesis: 106, 43
- Cofactor and Prosthetic Group Biosynthesis: 101, 74
- Glycerophospholipid metabolism: 95, 10
- Nucleotide Salvage Pathway: 88, 35
- Transport, Inner Membrane: 84, 24
- Alternate Carbon Metabolism: 73, 56
- Transport: 66, 64
- Transport, Outer Membrane Porin: 56, 1
- Membrane Lipid Metabolism: 43, 17
- Transport, extracellular: 26, 10
- Inorganic Ion Transport and Metabolism: 24, 10
- Arginine and proline metabolism: 22, 17
- Tyrosine, Tryptophan, and Phenylalanine Metabolism: 22, 27
- Glycolysis / Gluconeogenesis: 20, 29
- Purine and Pyrimidine Biosynthesis: 18, 16
- Reactions with no subsystem: 18, 15
- Methionine Metabolism: 17, 11
- Valine, leucine, and isoleucine metabolism: 15, 12
- Cysteine Metabolism: 12, 16
- Membrane Metabolism: 12, 5
- Threonine and Lysine Metabolism: 10, 12
- Histidine metabolism: 10, 10
- Folate Metabolism: 9, 5
- Glycine and Serine Metabolism: 9, 12
- Pentose phosphate pathway: 9, 9
- PHAs Metabolism: 8, 1
- Pyruvate metabolism: 8, 11
- Amino acids and related molecules: 8, 5
- Murein Recycling: 7, 5
- Transport, Outer Membrane: 7, 1
- Alanine and Aspartate Metabolism: 7, 12
- Amino Acid Metabolism: 7, 6
- Carbohydrates and related molecules: 6, 3
- Citric Acid Cycle: 6, 6
- Fatty acid activation: 6, 5
- Xylan Metabolism: 6, 3
- Nucleotides and nucleic acids: 5, 2
- Galactose metabolism: 5, 3
- Energy Metabolism: 5, 6
- Glucan Metabolism: 5, 4
- Vitamins and Cofactor Biosynthesis: 5, 3
- Methylglyoxal Metabolism: 4, 6
- NAD Metabolism: 4, 3
- Fatty Acid Degradation: 3, 6
- Membrane bioenergetics: 3, 2
- Glutamate metabolism: 3, 5
- Pyrimidine metabolism: 3, 3
- Murein Biosynthesis: 3, 4
- Lipids: 2, 1
- Nucleotide Metabolism: 2, 2
- Thiamine metabolism: 2, 1
- Purine metabolism: 2, 1
- Tryptophan metabolism: 2, 2
- Starch and sucrose metabolism: 2, 3
- Oxidative Phosphorylation: 2, 2
- Cellulose Metabolism: 2, 2
- Folate biosynthesis: 2, 1
- Riboflavin metabolism: 2, 1
- Lysine metabolism: 2, 0
- Polyprenyl Metabolism: 2, 1
- Fatty Acid Metabolism: 2, 0
- Fructose and mannose metabolism: 2, 3
- Glyoxylate and dicarboxylate metabolism: 2, 0
- Glycine, serine, alanine, and threonine metabolism: 2, 2
- Central Metabolism: 2, 2
- Laminarine Metabolism: 2, 3
- Biomass and maintenance functions: 2, 3
- Ubiquinone and other terpenoid-quinone biosynthesis: 1, 0
- Carbohydrate Metabolism: 1, 1
- Vitamins & Cofactor Biosynthesis: 1, 1
- Alternate Carbon, Butanediol Metabolism: 1, 0
- Nucleotides: 1, 1
- IMP Biosynthesis: 1, 2
- Starch metabolism: 1, 1
- Phenylalanine, tyrosine and tryptophan biosynthesis: 1, 2
- ATP-driven transport: 1, 3
- Glycine, serine and threonine metabolism: 1, 1
- Other Amino Acid Metabolism: 1, 1
- Pyrimidine catabolism: 1, 1
- Phosphate and sulfur: 1, 0
- Glyoxylate Metabolism: 1, 1
- Glycogen Metabolism: 1, 1
- Glutathione metabolism: 1, 2
- Butanoate metabolism: 1, 0
- Terpenoid backbone biosynthesis: 1, 0
- Nicotinate and nicotinamide metabolism: 1, 1
- Anaplerotic Reactions: 1, 1
- Propanoate metabolism: 1, 0
- Cofactor and Prosthetic Group Metabolism: 1, 3
- Aminosugar metabolism: 1, 2

Biomass reaction Biomass reaction: 0.000215957 10-Formyltetrahydrofolate + 0.497466 L-Alanine + 0.000215957 S-Adenosyl-L-methionine + 0.286451 L-Arginine + 0.233442 L-Asparagine + 0.233442 L-Aspartate + 52.4155 ATP + 0.00504062 Calcium + 0.00504062 Chloride + 0.000557809 Coenzyme A + 9.68419e-05 Co2+ + 0.129292 CTP + 0.000686609 Cu2+ + 0.0886878 L-Cysteine + 0.0253397 DATP + 0.0261638 DCTP + 0.0261638 DGTP + 0.0253397 DTTP + 0.000215957 Flavin adenine dinucleotide oxidized + 0.00650293 Fe2+ + 0.00756142 Fe3+ + 0.254849 L-Glutamine + 0.254849 L-Glutamate + 0.59329 Glycine + 0.208303 GTP + 47.0666 H2O + 0.0917461 L-Histidine + 0.281354 L-Isoleucine + 0.189029 Potassium + 0.436303 L-Leucine + 0.332324 L-Lysine + 0.148832 L-Methionine + 0.00840103 Magnesium + 0.000215957 5,10-Methylenetetrahydrofolate + 0.000669178 Mn2+ + 9.68419e-05 Menaquinol 8 + 0.00177318 Nicotinamide adenine dinucleotide + 0.000432883 Nicotinamide adenine dinucleotide phosphate + 0.179414 L-Phenylalanine + 0.214074 L-Proline + 0.000215957 Pyridoxal 5'-phosphate + 0.000215957 Riboflavin + 0.208977 L-Serine + 0.004201 Sulfate + 0.000215957 5,6,7,8-Tetrahydrofolate + 0.000215957 Thiamine diphosphate + 0.245675 L-Threonine + 0.0550478 L-Tryptophan + 0.133541 L-Tyrosine + 0.0968419 Undecaprenyl-diphospho-N-acetylmuramoyl-(N-acetylglucosamine)-L-ala-D-glu-meso-2,6-diaminopimeloyl-D-ala-D-ala + 0.139553 UTP + 0.409798 L-Valine + 0.000330231 Zinc => 52.2462 ADP + 52.2462 H+ + 52.242 Phosphate + 0.749462 Diphosphate